EMBL GEMs Salinicoccus alkaliphilus DSM 16010: Transport, Outer Membrane
Organism: Salinicoccus alkaliphilus DSM 16010
10 reactions.
The model file names no subsystems; reactions are grouped by the subsystem or pathway that their identifiers have in BiGG, VMH, KEGG or MetaCyc, so a group may be only a fragment of its pathway.

1. Ketogluconate transport via diffusion  extracellular to periplasm (2DHGLCNtex)
   2-Dehydro-D-gluconate [extracellular space] <=> 2-Dehydro-D-gluconate [periplasm]

2. Benzyl alcohol transport via diffusion (extraorganism to periplasm) (BZALCtex)
   Benzyl alcohol [periplasm] <=> Benzyl alcohol [extracellular space]

3. Benzoate transport via diffusion (extracellular to periplasm) (BZtex)
   Benzoate [extracellular space] <=> Benzoate [periplasm]

4. Deoxyadenosine transport via diffusion (extracellular to periplasm) (DADNtex)
   Deoxyadenosine [extracellular space] <=> Deoxyadenosine [periplasm]

5. Deoxycytidine transport via diffusion (extracellular to periplasm) (DCYTtex)
   Deoxycytidine [extracellular space] <=> Deoxycytidine [periplasm]

6. Deoxyuridine transport via diffusion (extracellular to periplasm) (DURItex)
   Deoxyuridine [extracellular space] <=> Deoxyuridine [periplasm]

7. Fe-enterobactin transport via ton system (extracellular) (FEENTERtonex)
   Fe-enterobactin [extracellular space] + H+ [periplasm] => H+ [cytosol] + Fe-enterobactin [periplasm]

8. 4-hydroxyphenylacetate transport via diffusion (extracellular to periplasm) (HPAtex)
   4-Hydroxyphenylacetate [extracellular space] <=> 4-Hydroxyphenylacetate [periplasm]

9. P Xylt1 (P_Xylt1)
   P-methyltoluene [extracellular space] <=> P-methyltoluene [periplasm]

10. Salmochelin S4 Fe III transport via ton system extracellular (SALCHS4FEtonex)
   H+ [periplasm] + Salmochelin-S4-Fe-III [extracellular space] => H+ [cytosol] + Salmochelin-S4-Fe-III [periplasm]